A KEGG organism pathway
Organism: Helicobacter gastrocanis (Prokaryotes > Bacteria > Campylobacterota > Helicobacter)
Genes are placed on KEGG's reference pathway by orthology. The organism may not use every step.
Only part of this genome's gene assignments is listed here.

Reactions:
Hydrogen selenide => Selenophosphoric acid. ATP + Hydrogen selenide + H2O <=> AMP + Selenophosphoric acid + Orthophosphate (R03595, EC 2.7.9.3). Catalysed by selenide, water dikinase: selD (NHP190003_14130).
L-Seryl-tRNA(Sec) + Selenophosphoric acid => L-Selenocysteinyl-tRNA(Sec). L-Seryl-tRNA(Sec) + Selenophosphoric acid <=> L-Selenocysteinyl-tRNA(Sec) + Orthophosphate (R08219, EC 2.9.1.1). Catalysed by L-seryl-tRNA(Ser) seleniumtransferase: selA (NHP190003_14890).
L-Selenocystathionine => Selenohomocysteine. L-Selenocystathionine + H2O <=> Selenohomocysteine + Ammonia + Pyruvate (R04941, EC 4.4.1.13). Catalysed by cysteine-S-conjugate beta-lyase: metB (NHP190003_11730).
L-Selenomethionine => Selenomethionyl-tRNA(Met). ATP + L-Selenomethionine + tRNA(Met) <=> AMP + Diphosphate + Selenomethionyl-tRNA(Met) (R04773, EC 6.1.1.10). Catalysed by methionyl-tRNA synthetase: metG (NHP190003_12380).
Selenite => Hydrogen selenide. Hydrogen selenide + 3 NADP+ + 3 H2O <=> Selenite + 3 NADPH + 5 H+ (R03596, EC 1.8.1.9). Catalysed by thioredoxin reductase (NADPH): trxB_1 (NHP190003_06160), trxB_2 (NHP190003_11930).
Methylselenic acid => Methaneselenol. 2 NADPH + 2 H+ + Methylselenic acid <=> 2 NADP+ + 2 H2O + Methaneselenol (R09372, EC 1.8.1.9). Catalysed by thioredoxin reductase (NADPH): trxB_1, trxB_2.

This pathway is Selenocompound metabolism - Helicobacter gastrocanis.
KEGG pathway hgs00450
Class: Metabolism > Metabolism of other amino acids
